Organism: Aurantiacibacter xanthus. Proteins placed by automatic annotation (unreviewed entries).

Member: glycine hydroxymethyltransferase (EC 2.1.2.1); D-alanine 2-hydroxymethyltransferase (EC 2.1.2.7). Genes: glyA (D2V17_18395, A0A3A1NYW8), glyA (D2V17_10265, A0A3A1P3Z8)
  (6R)-5,10-methylene-5,6,7,8-tetrahydrofolate + glycine + H2O = (6S)-5,6,7,8-tetrahydrofolate + L-serine [RHEA:15481]
  (6R)-5,10-methylene-5,6,7,8-tetrahydrofolate + D-alanine + H2O = 2-methylserine + (6S)-5,6,7,8-tetrahydrofolate [RHEA:10064]
Member: methylenetetrahydrofolate reductase (NADH) (EC 1.5.1.54); methylenetetrahydrofolate reductase [NAD(P)H] (EC 1.5.1.20). Genes: D2V17_08585 (A0A3A1P4K2)
  (6S)-5-methyl-5,6,7,8-tetrahydrofolate + NAD(+) = (6R)-5,10-methylene-5,6,7,8-tetrahydrofolate + NADH + H(+) [RHEA:19821]
Member: formate--tetrahydrofolate ligase (EC 6.3.4.3). Genes: fhs (D2V17_03475, A0A3A1PBN5)
  (6S)-5,6,7,8-tetrahydrofolate + formate + ATP = (6R)-10-formyltetrahydrofolate + ADP + phosphate [RHEA:20221]
Member: methylenetetrahydrofolate dehydrogenase (NADP(+)) (EC 1.5.1.5); methenyltetrahydrofolate cyclohydrolase (EC 3.5.4.9). Genes: folD (D2V17_08580, A0A3A1P6G4)
  (6R)-5,10-methylene-5,6,7,8-tetrahydrofolate + NADP(+) = (6R)-5,10-methenyltetrahydrofolate + NADPH [RHEA:22812]
  (6R)-5,10-methenyltetrahydrofolate + H2O = (6R)-10-formyltetrahydrofolate + H(+) [RHEA:23700]

Pathway: tetrahydrofolate interconversion (one-carbon metabolism) in Aurantiacibacter xanthus.
